UDP-D-glucuronate biosynthesis (from myo-inositol)

Organism: Medicago truncatula
Source: Plant Reactome R-MTR-1119431

Inferred computationally, by protein orthology, from the curated rice pathway; names of forms and residue numbers follow that pathway's proteins.

Part of: Carbohydrate metabolism

Steps in order:

(1) Myo-inositol oxygenase
O2 + Ins => H2O + GlcA
Compartment: cytosol
Catalysed by: Homologues of inositol oxygenase (LOC_OS06G36560.1), inositol oxygenase activity (EC 1.13.99.1)
Where:
  Ins = myo-inositol
  GlcA = D-glucuronate
  Homologues of inositol oxygenase (LOC_OS06G36560.1) = any of LOC11413679, LOC25500368
Followed by: step 2

(2) Glucuronokinase
GlcA + ATP => alpha-D-glucuronate 1-phosphate + ADP
Compartment: cytosol
Catalysed by: LOC25495112, glucuronokinase activity (EC 2.7.1.43)
Where:
  alpha-D-glucuronate 1-phosphate = D-glucuronate 1-phosphate
Followed by: step 3

(3) Glucuronate-1-phosphate uridylyltransferase
alpha-D-glucuronate 1-phosphate + UTP => UDP-GlcA + PPi
Compartment: cytosol
Catalysed by: LOC25489712, glucuronate-1-phosphate uridylyltransferase activity (EC 2.7.7.44)
Where:
  UDP-GlcA = UDP-alpha-D-glucuronate(3-)

Members (4): LOC11413679, LOC25489712, LOC25495112, LOC25500368